Organism: Mycolicibacterium diernhoferi. Proteins placed by automatic annotation (unreviewed entries).

Sub-pathway: L-valine from pyruvate
Step 1 of 4: acetolactate synthase (EC 2.2.1.6). Genes: CRI78_17235 (A0A1Q4HEL2), CRI78_26635 (A0A1Q4HFG2), CRI78_00405 (A0A1Q4HG35), CRI78_00410 (A0A1Q4HG46), iolD (CRI78_01960, A0A1Q4HL60), CRI78_11440 (A0A1Q4HLT1), CRI78_23860 (A0A2A7NQ13), CRI78_14540 (A0A2A7NTV0)
  2 pyruvate + H(+) = (2S)-2-acetolactate + CO2 [RHEA:25249]
Step 2 of 4: ketol-acid reductoisomerase (NADP(+)) (EC 1.1.1.86); ketol-acid reductoisomerase [NAD(P)(+)] (EC 1.1.1.383). Genes: ilvC (CRI78_00415, A0A1Q4HG31)
  (2R)-2,3-dihydroxy-3-methylbutanoate + NADP(+) = (2S)-2-acetolactate + NADPH + H(+) [RHEA:22068]
  (2R,3R)-2,3-dihydroxy-3-methylpentanoate + NADP(+) = (S)-2-ethyl-2-hydroxy-3-oxobutanoate + NADPH + H(+) [RHEA:13493]
Step 3 of 4: dihydroxy-acid dehydratase (EC 4.2.1.9). Genes: ilvD (CRI78_23810, A0A1Q4HH94)
  (2R)-2,3-dihydroxy-3-methylbutanoate = 3-methyl-2-oxobutanoate + H2O [RHEA:24809]
  (2R,3R)-2,3-dihydroxy-3-methylpentanoate = (S)-3-methyl-2-oxopentanoate + H2O [RHEA:27694]
Step 3 of 4: dihydroxy-acid dehydratase (EC 4.2.1.9). Genes: ilvD (CRI78_14015, A0A1Q4HJD2)
  (2R,3R)-2,3-dihydroxy-3-methylpentanoate = (S)-3-methyl-2-oxopentanoate + H2O [RHEA:27694]
  (2R)-2,3-dihydroxy-3-methylbutanoate = 3-methyl-2-oxobutanoate + H2O [RHEA:24809]
Step 4 of 4: branched-chain-amino-acid transaminase (EC 2.6.1.42). Genes: CRI78_10975 (A0A1Q4HM04)
  L-leucine + 2-oxoglutarate = 4-methyl-2-oxopentanoate + L-glutamate [RHEA:18321]
  L-valine + 2-oxoglutarate = 3-methyl-2-oxobutanoate + L-glutamate [RHEA:24813]
  L-isoleucine + 2-oxoglutarate = (S)-3-methyl-2-oxopentanoate + L-glutamate [RHEA:24801]

Pathway: L-valine biosynthesis (amino-acid biosynthesis) in Mycolicibacterium diernhoferi.
